UDP-N-acetyl-alpha-D-glucosamine biosynthesis in Brevibacillus centrosporus

Class: Nucleotide-sugar biosynthesis. Proteins placed by automatic annotation (unreviewed entries).

Sub-pathway: UDP-N-acetyl-alpha-D-glucosamine from N-acetyl-alpha-D-glucosamine 1-phosphate
Step 1 of 1: UDP-N-acetylglucosamine diphosphorylase (EC 2.7.7.23); glucosamine-1-phosphate N-acetyltransferase (EC 2.3.1.157). Genes: glmU (SAMN05518846_11884, A0A1I4BT85)
  N-acetyl-alpha-D-glucosamine 1-phosphate + UTP + H(+) = UDP-N-acetyl-alpha-D-glucosamine + diphosphate [RHEA:13509]
  alpha-D-glucosamine 1-phosphate + acetyl-CoA = N-acetyl-alpha-D-glucosamine 1-phosphate + CoA + H(+) [RHEA:13725]
